# O-Antigen repeat unit biosynthesis - Rhodococcus aetherivorans
KEGG pathway rav00542
Organism: Rhodococcus aetherivorans (Prokaryotes > Bacteria > Actinomycetota > Rhodococcus)
Genes are placed on KEGG's reference pathway by orthology. The organism may not use every step.
Class: Metabolism > Glycan biosynthesis and metabolism

[Genes]
- AAT18_10190: UDP-phosphate alpha-N-acetylglucosaminyl 1-phosphate transferase [K02851; EC 2.7.8.33, 2.7.8.35]
